Organism: Actinacidiphila oryziradicis. Proteins placed by automatic annotation (unreviewed entries).

Sub-pathway: 4-amino-2-methyl-5-diphosphomethylpyrimidine from 5-amino-1-(5-phospho-D-ribosyl)imidazole
Step 2 of 3: hydroxymethylpyrimidine kinase (EC 2.7.1.49); phosphooxymethylpyrimidine kinase (EC 2.7.4.7). Genes: thiD (FCI23_10170, A0A4U0SNT8)
  4-amino-5-hydroxymethyl-2-methylpyrimidine + ATP = 4-amino-2-methyl-5-(phosphooxymethyl)pyrimidine + ADP + H(+) [RHEA:23096]
  4-amino-2-methyl-5-(phosphooxymethyl)pyrimidine + ATP = 4-amino-2-methyl-5-(diphosphooxymethyl)pyrimidine + ADP [RHEA:19893]

Sub-pathway: thiamine phosphate from 4-amino-2-methyl-5-diphosphomethylpyrimidine and 4-methyl-5-(2-phosphoethyl)-thiazole
Step 1 of 1: thiamine phosphate synthase (EC 2.5.1.3). Genes: thiE (FCI23_15195, A0A4U0T8H3)
  4-methyl-5-(2-phosphooxyethyl)-thiazole + 4-amino-2-methyl-5-(diphosphooxymethyl)pyrimidine + H(+) = thiamine phosphate + diphosphate [RHEA:22328]
  2-(2-carboxy-4-methylthiazol-5-yl)ethyl phosphate + 4-amino-2-methyl-5-(diphosphooxymethyl)pyrimidine + 2 H(+) = thiamine phosphate + CO2 + diphosphate [RHEA:47848]
  2-[(2R,5Z)-2-carboxy-4-methylthiazol-5(2H)-ylidene]ethyl phosphate + 4-amino-2-methyl-5-(diphosphooxymethyl)pyrimidine + 2 H(+) = thiamine phosphate + CO2 + diphosphate [RHEA:47844]

Sub-pathway: thiamine diphosphate from thiamine phosphate
Step 1 of 1: thiamine-phosphate kinase (EC 2.7.4.16). Genes: thiL (FCI23_10165, A0A4V5N0E8)
  thiamine phosphate + ATP = thiamine diphosphate + ADP [RHEA:15913]

Not placed at a step:
Member: glycine oxidase (EC 1.4.3.19). Genes: thiO (FCI23_15180, A0A4U0SN82)
  glycine + O2 + H2O = glyoxylate + H2O2 + NH4(+) [RHEA:11532]
Member: phosphomethylpyrimidine synthase (EC 4.1.99.17). Genes: thiC (FCI23_11490, A0A4U0T8R2)
  5-amino-1-(5-phospho-beta-D-ribosyl)imidazole + S-adenosyl-L-methionine = 4-amino-2-methyl-5-(phosphooxymethyl)pyrimidine + CO + 5'-deoxyadenosine + formate + L-methionine + 3 H(+) [RHEA:24840]
Member: thiazole synthase (EC 2.8.1.10). Genes: thiG (FCI23_15170, A0A4U0SQV2)
  [ThiS sulfur-carrier protein]-C-terminal-Gly-aminoethanethioate + 2-iminoacetate + 1-deoxy-D-xylulose 5-phosphate = [ThiS sulfur-carrier protein]-C-terminal Gly-Gly + 2-[(2R,5Z)-2-carboxy-4-methylthiazol-5(2H)-ylidene]ethyl phosphate + 2 H2O + H(+) [RHEA:26297]

Pathway: thiamine diphosphate biosynthesis (cofactor biosynthesis) in Actinacidiphila oryziradicis.
